MapMan bin: Enzyme classification > EC_1 oxidoreductases > EC_1.7 oxidoreductase acting on other nitrogenous compound as donor
Species: Trochodendron aralioides
Database: MapMan bin assignment (PLAZA 5.0)
Identifier: 50.1.7
Parent bin: Enzyme classification > EC_1 oxidoreductases

Genes assigned to this bin (3):
- TAR628G0128
- TAR628G1054
- TAR628G1452
